Organism: Digitaria exilis
Source: MapMan bin assignment (PLAZA 5.0)

Genes assigned to this bin (2):
- Dexi4A01G0017040
- Dexi4B01G0016790

MapMan bin: RNA processing > pre-mRNA splicing > U2-type-intron-specific major spliceosome > U5 small nuclear ribonucleoprotein particle (snRNP) > protein factor (SNU114/U5-116kDa)
Identifier: 16.2.1.4.2
Parent bin: RNA processing > pre-mRNA splicing > U2-type-intron-specific major spliceosome > U5 small nuclear ribonucleoprotein particle (snRNP)
